Organism: Candidatus Liberibacter africanus PTSAPSY. Proteins placed by automatic annotation (unreviewed entries).

Other members. Genes: G293_00045 (A0A0G3I5D9), G293_00040 (A0A0G3I7I4)

Pathway: isopentenyl diphosphate biosynthesis via mevalonate pathway (isoprenoid biosynthesis) in Candidatus Liberibacter africanus PTSAPSY.
